Pathway: Other glycan degradation - Geminocystis sp. NIES-3708
KEGG pathway gee00511
Organism: Geminocystis sp. NIES-3708 (Prokaryotes > Bacteria > Cyanobacteriota > Geminocystis)
The steps and any description are KEGG's general ones. This genome's genes are matched to them by orthology.
Class: Metabolism > Glycan biosynthesis and metabolism

[Genes]
GM3708_2261: alpha-mannosidase [K01191; EC 3.2.1.24]
GM3708_1952: hypothetical protein [K17108; EC 3.2.1.45]
